# RNA biosynthesis > RNA polymerase II-dependent transcription > transcription co-activation > MEDIATOR complex > regulatory kinase module > component CDK8

Organism: Manihot esculenta
Source: MapMan bin assignment (MapMan store resource 540)

Genes assigned to this bin (1):
- LOC110622755 (cyclin-dependent kinase E-1)

Identifier: 15.3.4.4.4.3
Parent bin: RNA biosynthesis > RNA polymerase II-dependent transcription > transcription co-activation > MEDIATOR complex > regulatory kinase module
